Sulfur metabolism - Pleurodeles waltl (Iberian ribbed newt)
KEGG pathway pwl00920
Organism: Pleurodeles waltl (Iberian ribbed newt) (Eukaryotes > Animals > Amphibians > Caudata)
The steps and any description are KEGG's general ones. This genome's genes are matched to them by orthology.
Class: Metabolism > Energy metabolism

[Reactions]
  Sulfate <=> Adenylyl sulfate. ATP + Sulfate <=> Diphosphate + Adenylyl sulfate (R00529, EC 2.7.7.4). Catalysed by 3'-phosphoadenosine 5'-phosphosulfate synthase: PAPSS2 (138300478), PAPSS1 (138301089).
  Adenylyl sulfate => 3'-Phosphoadenylyl sulfate. ATP + Adenylyl sulfate <=> ADP + 3'-Phosphoadenylyl sulfate (R00509, EC 2.7.1.25). Catalysed by 3'-phosphoadenosine 5'-phosphosulfate synthase: PAPSS2, PAPSS1.
  3'-Phosphoadenylyl sulfate => Adenylyl sulfate. 3'-Phosphoadenylyl sulfate + H2O <=> Adenylyl sulfate + Orthophosphate (R00508, EC 3.1.3.7). Catalysed by 3'(2'), 5'-bisphosphate nucleotidase: BPNT1 (138295518); Golgi-resident PAP phosphatase: BPNT2 (138282525).
  Hydrogen sulfide => S-Sulfanylglutathione. Hydrogen sulfide + Glutathione + Quinone <=> S-Sulfanylglutathione + Hydroquinone (R11929, EC 1.8.5.8). Catalysed by eukaryotic sulfide quinone oxidoreductase: SQOR (138284099).
  S-Sulfanylglutathione => Sulfite. S-Sulfanylglutathione + Oxygen + H2O <=> Glutathione + Sulfite (R08678, EC 1.13.11.18). Catalysed by sulfur dioxygenase: ETHE1 (138246616), 138268297.
  Methanethiol => Hydrogen sulfide. Methanethiol + Oxygen + H2O <=> Hydrogen sulfide + Formaldehyde + Hydrogen peroxide (R01851, EC 1.8.3.4). Catalysed by methanethiol oxidase: SELENBP1 (138268569), 138268570, 138268572.
